One subsystem of 9785 (GEMsforTrophicLevels), a genome-scale metabolic model of Loxodonta africana: 42 reactions and 52 genes.

1. HMR_4239, EC 1.2.4.2
   2-oxoadipate + CoA + NAD+ → CO2 + glutaryl-CoA + NADH  (mitochondria)
   Genes: DLD and DLST and OGDH
   Evidence: PMID 10676873

2. Acyl Coenzyme A Dehydrogenase for Glutaryl Coenzyme A, Forming Trans-Delta-2-Glutaryl Coenzyme A
   FAD + glutaryl-CoA → FADH2 + Trans-Delta-2-Glutaryl Coenzyme A  (mitochondria)
   Evidence: PMID 16573641, 18348873, 16111821

3. Acyl Coenzyme A Dehydrogenase for Glutaryl Coenzyme A, Forming 3-Hydroxy-Glutaryl Coenzyme A
   H2O + Trans-Delta-2-Glutaryl Coenzyme A → 3-Hydroxy-Glutaryl Coenzyme A  (mitochondria)
   Evidence: PMID 16573641, 18348873, 16111821

4. Formation of 3-Hydroxy-Glutarate
   H2O + 3-Hydroxy-Glutaryl Coenzyme A → CoA + H+ + 3-Hydroxy-Glutarate  (mitochondria)
   Evidence: PMID 16573641, 18348873, 16111821

5. Formation of Glutaconyl Coenzyme A
   FAD + glutaryl-CoA → FADH2 + Glutaconyl Coenzyme A  (mitochondria)
   Evidence: PMID 16573641, 18348873, 16111821, 15922108

6. Formation of Glutaconic Acid
   H2O + Glutaconyl Coenzyme A → CoA + H+ + Glutaconate  (mitochondria)
   Evidence: PMID 16573641, 18348873, 16111821, 15922108

7. HMR_4596, EC 2.6.1.39
   2-oxoadipate + glutamate ⇌ AKG + L-2-aminoadipate  (cytosol)
   Genes: AADAT
   Evidence: PMID 8087205

8. HMR_6979, EC 1.14.11.8
   AKG + N6,N6,N6-trimethyl-L-lysine + O2 → 3-hydroxy-N6,N6,N6-trimethyl-L-lysine + CO2 + succinate  (cytosol)
   Genes: TMLHE

9. HMR_6980, EC 2.1.2.1
   3-hydroxy-N6,N6,N6-trimethyl-L-lysine + H+ → 4-trimethylammoniobutanal + glycine  (cytosol)
   Genes: SHMT2

10. HMR_6981, EC 1.2.1.47
   4-trimethylammoniobutanal + H2O + NAD+ → gamma-butyrobetaine + 2 H+ + NADH  (cytosol)
   Genes: ALDH9A1

11. HMR_6982, EC 1.4.11.1
   AKG + gamma-butyrobetaine + O2 → CO2 + L-carnitine + succinate  (cytosol)
   Genes: BBOX1

12. HMR_6983, EC 1.14.11.4
   [protein]-L-lysine + AKG + O2 → CO2 + procollagen-5-hydroxy-L-lysine + succinate  (cytosol)
   Genes: PLOD1 or PLOD2 or PLOD3 or CERCAM

13. HMR_6984, EC 2.4.1.50
   procollagen-5-hydroxy-L-lysine + UDP-galactose → 5-(D-galactosyloxy)-L-lysine-procollagen + H+ + UDP  (cytosol)
   Genes: COLGALT2 or PLOD3 or COLGALT1

14. HMR_6985, EC 2.4.1.66
   5-(D-galactosyloxy)-L-lysine-procollagen + UDP-glucose → 1,2-D-glucosyl-5-D-(galactosyloxy)-L-lysine-procollagen + H+ + UDP  (cytosol)
   Genes: PLOD3

15. HMR_4599, EC 1.2.4.2
   2-oxoadipate + H+ + lipoamide → CO2 + S-glutaryldihydrolipoamide  (mitochondria)
   Genes: OGDHL or DHTKD1 or OGDH
   Evidence: PMID 10676873

16. HMR_6415, EC 2.3.1.61
   CoA + S-glutaryldihydrolipoamide → dihydrolipoamide + glutaryl-CoA  (mitochondria)
   Genes: DLST
   Evidence: PMID 9620315

17. HMR_4740, EC 1.14.17.1
   1-piperideine-6-carboxylate + H+ + H2O ⇌ 2-aminoadipate 6-semialdehyde  (cytosol)
   Evidence: PMID 3443096, 7759508, 9763470

18. HMR_4737, EC 1.2.1.31
   2-aminoadipate 6-semialdehyde + H2O + NAD+ → 2 H+ + L-2-aminoadipate + NADH  (cytosol)
   Genes: ALDH7A1
   Evidence: PMID 2160277

19. HMR_8017
   H2O + lysine + O2 → 6-amino-2-oxohexanoate + H+ + H2O2 + NH3  (peroxisome)

20. HMR_8018
   6-amino-2-oxohexanoate → delta1-piperideine-2-carboxylate + H2O  (peroxisome)

21. HMR_8019
   delta1-piperideine-2-carboxylate + H+ + NADH → L-pipecolate + NAD+  (peroxisome)

22. HMR_8021, EC 1.5.3.1, 1.5.3.7
   L-pipecolate + O2 → 1-piperideine-6-carboxylate + H+ + H2O2  (peroxisome)
   Genes: PIPOX

23. HMR_8025, EC 2.1.1.43
   [protein]-L-lysine + SAM → H+ + histone-N6-methyl-L-lysine + SAH  (nucleus)
   Genes: ((KMT2C or ENSLAFG00000028663) and KMT2B) or ((KMT2C or ENSLAFG00000028663) and KMT2D) or EZH2 or ASH1L or DOT1L or SETD2 or SETDB1 or KMT2E or SUV39H1 or NSD1 or KMT5B or NSD2 or EHMT2 or EZH1 or SETD7 or EHMT1 or ENSLAFG00000012612 or KMT5A or NSD3 or KMT2A or SUV39H2 or SETD1A or SETD1B or KMT5C

24. HMR_4241, EC 2.1.1.43
   H+ + histone-N6-methyl-L-lysine + SAH ⇌ histone-L-lysine + SAM  (nucleus)
   Genes: ((KMT2C or ENSLAFG00000028663) and KMT2B) or ((KMT2C or ENSLAFG00000028663) and KMT2D) or EZH2 or ASH1L or DOT1L or SETD2 or SETDB1 or KMT2E or SUV39H1 or NSD1 or KMT5B or NSD2 or EHMT2 or ENSLAFG00000009695 or EZH1 or SETD7 or EHMT1 or ENSLAFG00000012612 or KMT5A or NSD3 or KMT2A or SUV39H2 or SETD1A or SETD1B or KMT5C

25. HMR_8026, EC 2.1.1.43
   histone-N6-methyl-L-lysine + SAM → [protein]-N6,N6-dimethyl-L-lysine + H+ + SAH  (nucleus)
   Genes: ((KMT2C or ENSLAFG00000028663) and KMT2B) or ((KMT2C or ENSLAFG00000028663) and KMT2D) or EZH2 or ASH1L or DOT1L or SETD2 or SETDB1 or KMT2E or SUV39H1 or NSD1 or KMT5B or NSD2 or EHMT2 or EZH1 or SETD7 or EHMT1 or ENSLAFG00000012612 or KMT5A or NSD3 or KMT2A or SUV39H2 or SETD1A or SETD1B or KMT5C

26. HMR_8027, EC 2.1.1.43
   [protein]-N6,N6-dimethyl-L-lysine + SAM → [protein]-N6,N6,N6-trimethyl-L-lysine + H+ + SAH  (nucleus)
   Genes: ((KMT2C or ENSLAFG00000028663) and KMT2B) or ((KMT2C or ENSLAFG00000028663) and KMT2D) or EZH2 or ASH1L or DOT1L or SETD2 or SETDB1 or KMT2E or SUV39H1 or NSD1 or KMT5B or NSD2 or EHMT2 or EZH1 or SETD7 or EHMT1 or ENSLAFG00000012612 or KMT5A or NSD3 or KMT2A or SUV39H2 or SETD1A or SETD1B or KMT5C

27. HMR_8029, EC 3.4.21.89, 3.4.-.-
   [protein]-N6,N6,N6-trimethyl-L-lysine + H2O → H+ + N6,N6,N6-trimethyl-L-lysine + [protein]  (endoplasmic reticulum)
   Genes: SPCS2 and SEC11C and SPCS3 and SPCS1 and SEC11A

28. Glycine Hydroxymethyltransferase, Mitochondrial, EC 2.1.2.1
   H+ + 3-hydroxy-N6,N6,N6-trimethyl-L-lysine → glycine + 4-trimethylammoniobutanal  (mitochondria)
   Genes: SHMT2
   Evidence: PMID 627563

29. Hydroxylation of 2-Oxoadipate, EC 1.1.1.172
   2-oxoadipate + H+ + NADH ⇌ NAD+ + 2-Hydroxyadipic Acid  (cytosol)
   Evidence: PMID 21962087

30. Hydrolysis of Acetyl-Lysine, EC 3.5.1.17
   H2O + Acetyl-L-Lysine ⇌ acetate + lysine  (cytosol)
   Evidence: PMID 21962087

31. HMR_6974
   [protein] + lysine → [protein]-L-lysine + H2O  (cytosol)

32. HMR 6975, EC 2.1.1.43
   [protein]-L-lysine + SAM → [protein]-N6-methyl-L-lysine + H+ + SAH  (cytosol)
   Genes: ((KMT2C or ENSLAFG00000028663) and KMT2B) or ((KMT2C or ENSLAFG00000028663) and KMT2D) or ASH1L or DOT1L or SETD2 or SETDB1 or KMT2E or SUV39H1 or NSD1 or KMT5B or NSD2 or EHMT2 or ENSLAFG00000009695 or SETD7 or EHMT1 or ENSLAFG00000012612 or KMT5A or NSD3 or KMT2A or SUV39H2 or SETD1A or SETD1B or KMT5C

33. S-Adenosyl-L-Methionine:Cytochrome-C-L-Lysine N6-Methyltransferase, EC 2.1.1.43
   [protein]-N6-methyl-L-lysine + SAM → [protein]-N6,N6-dimethyl-L-lysine + H+ + SAH  (cytosol)
   Genes: ((KMT2C or ENSLAFG00000028663) and KMT2B) or ((KMT2C or ENSLAFG00000028663) and KMT2D) or ASH1L or DOT1L or SETD2 or SETDB1 or KMT2E or SUV39H1 or NSD1 or KMT5B or NSD2 or EHMT2 or ENSLAFG00000009695 or SETD7 or EHMT1 or ENSLAFG00000012612 or KMT5A or NSD3 or KMT2A or SUV39H2 or SETD1A or SETD1B or KMT5C

34. S-Adenosyl-L-Methionine:Cytochrome-C-L-Lysine N6-Methyltransferase, EC 2.1.1.43
   [protein]-N6,N6-dimethyl-L-lysine + SAM → [protein]-N6,N6,N6-trimethyl-L-lysine + H+ + SAH  (cytosol)
   Genes: ((KMT2C or ENSLAFG00000028663) and KMT2B) or ((KMT2C or ENSLAFG00000028663) and KMT2D) or ASH1L or DOT1L or SETD2 or SETDB1 or KMT2E or SUV39H1 or NSD1 or KMT5B or NSD2 or EHMT2 or ENSLAFG00000009695 or SETD7 or EHMT1 or ENSLAFG00000012612 or KMT5A or NSD3 or KMT2A or SUV39H2 or SETD1A or SETD1B or KMT5C

35. Signal Peptidase I, EC 3.4.21.89, 3.4.-.-
   [protein]-N6,N6,N6-trimethyl-L-lysine + H2O → [protein] + H+ + N6,N6,N6-trimethyl-L-lysine  (cytosol)
   Genes: SPCS2 and SEC11C and SPCS3 and SPCS1 and SEC11A

36. Formation of Homocitrulline, EC 2.1.3.8
   carbamoyl-phosphate + lysine ⇌ H+ + Pi + Homocitrulline  (cytosol)
   Evidence: PMID 21962087

37. Acetylation of Lysine
   acetyl-CoA + lysine → CoA + H+ + Acetyl-L-Lysine  (mitochondria)
   Evidence: PMID 21962087

38. HMR_4288, EC 1.5.1.8
   AKG + H+ + lysine + NADPH → H2O + NADP+ + saccharopine  (mitochondria)
   Genes: AASS

39. HMR_4667, EC 1.5.1.9
   H2O + NAD+ + saccharopine → 2-aminoadipate 6-semialdehyde + glutamate + H+ + NADH  (mitochondria)
   Genes: SCCPDH or AASS
   Evidence: PMID 235294, 4774398

40. HMR_4739, EC 1.2.1.31
   2-aminoadipate 6-semialdehyde + H2O + NAD+ → 2 H+ + L-2-aminoadipate + NADH  (mitochondria)
   Genes: ALDH7A1

41. HMR_4597, EC 2.6.1.39
   2-oxoadipate + glutamate ⇌ AKG + L-2-aminoadipate  (mitochondria)
   Genes: AADAT
   Evidence: PMID 8087205

42. HMR_4668, EC 1.5.1.10
   H2O + NADP+ + saccharopine → 2-aminoadipate 6-semialdehyde + glutamate + H+ + NADPH  (mitochondria)
   Genes: AASS
   Evidence: PMID 2117549

Genes: DLD, DLST, OGDH, KMT2C, ENSLAFG00000028663, KMT2B, KMT2D, EZH2, ASH1L, DOT1L, SETD2, SETDB1, KMT2E, SUV39H1, NSD1, KMT5B, NSD2, EHMT2, ENSLAFG00000009695, EZH1, SETD7, EHMT1, ENSLAFG00000012612, KMT5A, NSD3, KMT2A, SUV39H2, SETD1A, SETD1B, KMT5C, AASS, AADAT, OGDHL, DHTKD1, SCCPDH, ALDH7A1, SPCS2, SEC11C, SPCS3, SPCS1, SEC11A, TMLHE, SHMT2, ALDH9A1, BBOX1, PLOD1, PLOD2, PLOD3, CERCAM, COLGALT2, COLGALT1, PIPOX

Subsystem: Lysine metabolism